Nitrogen metabolism in Aspergillus oryzae RIB40

Class: Energy metabolism. Proteins placed by automatic annotation (unreviewed entries).

Member: glutamate synthase (NADH) (EC 1.4.1.14). Genes: AO090012000988 (Q2UBI1)
  2 L-glutamate + NAD(+) = L-glutamine + 2-oxoglutarate + NADH + H(+) [RHEA:13753]
